Microbacterium binotii Au-Mic3
==============================

Carbohydrate-active enzymes of this genome, by CAZy family (locus or protein name [GenBank protein]).
Taxonomy ID: 462710
Lineage: cellular organisms; Bacteria; Bacillati; Actinomycetota; Actinomycetes; Micrococcales; Microbacteriaceae; Microbacterium
Glycoside Hydrolases (GH) in 54 proteins; GlycosylTransferases (GT) in 40 proteins; Polysaccharide Lyases (PL) in 1 proteins; Carbohydrate Esterases (CE) in 2 proteins; Carbohydrate-Binding Modules (CBM) in 17 proteins

GH1 (3): LXM64_03080 [UIN31208.1]; LXM64_14220 [UIN30277.1]; LXM64_00965 [UIN30809.1]
GH3 (7): LXM64_13960 [UIN30228.1]; LXM64_09535 [UIN29405.1]; LXM64_01220 [UIN30857.1]; LXM64_09545 [UIN29407.1]; LXM64_03940 [UIN31366.1]; LXM64_09530 [UIN29404.1]; LXM64_02170 [UIN31039.1]
GH5 (1): LXM64_04120 [UIN31401.1]
GH6 (1): LXM64_02755 [UIN31146.1]
GH13 (4): LXM64_01860 (TreS) [UIN30979.1]; LXM64_02230 (TreY) [UIN31051.1]; LXM64_07725 [UIN32190.1]; LXM64_00610 [UIN30740.1]
GH15 (3): LXM64_10375 [UIN29559.1]; LXM64_15220 [UIN30475.1]; LXM64_04395 [UIN31453.1]
GH16 (1): LXM64_01235 [UIN30860.1]
GH18+CBM5+CBM5 (1): LXM64_01975 [UIN31001.1]
GH20 (1): LXM64_12475 [UIN29953.1]
GH28 (1): LXM64_07290 [UIN31983.1]
GH31 (2): LXM64_03075 (YicI) [UIN31207.1]; LXM64_10370 [UIN29558.1]
GH31+CBM20 (1): LXM64_10405 [UIN29565.1]
GH31+CBM35 (1): LXM64_10400 [UIN29564.1]
GH35 (1): LXM64_13905 [UIN30219.1]
GH36 (2): LXM64_13040 [UIN32257.1]; LXM64_13955 [UIN30227.1]
GH42 (2): LXM64_05625 [UIN31673.1]; LXM64_13920 [UIN30221.1]
GH43 (2): LXM64_05525 [UIN31655.1]; LXM64_04375 [UIN31449.1]
GH43+CBM22+CBM91 (1): LXM64_07960 [UIN32103.1]
GH43+CBM91 (1): LXM64_02195 [UIN31044.1]
GH43+GH43 (1): LXM64_06750 [UIN31879.1]
GH51 (1): LXM64_13900 [UIN30218.1]
GH65 (1): LXM64_04500 [UIN31469.1]
GH114 (1): LXM64_13460 [UIN30135.1]
GH130 (1): LXM64_13710 [UIN30184.1]
GH193 (1): LXM64_03915 [UIN31361.1]
GHnc (4): LXM64_03755 [UIN31331.1]; LXM64_07690 [UIN32059.1]; LXM64_11030 [UIN29680.1]; LXM64_13365 [UIN30116.1]
GT1 (2): LXM64_13350 [UIN30113.1]; LXM64_13090 [UIN30064.1]
GT2 (20): LXM64_02545 [UIN31110.1]; LXM64_11980 [UIN29856.1]; LXM64_12070 [UIN29874.1]; LXM64_11995 [UIN29859.1]; LXM64_13120 [UIN30069.1]; LXM64_12060 [UIN29872.1]; LXM64_06320 [UIN31798.1]; LXM64_10175 [UIN29523.1]; LXM64_01300 [UIN30873.1]; LXM64_09515 [UIN29401.1]; LXM64_02540 [UIN31109.1]; LXM64_12030 [UIN29866.1]; LXM64_12020 [UIN29864.1]; LXM64_07310 [UIN31987.1]; LXM64_02525 [UIN32291.1]; LXM64_09520 [UIN29402.1]; LXM64_06660 [UIN31863.1]; LXM64_02745 [UIN32296.1]; LXM64_01980 [UIN31002.1]; LXM64_13375 [UIN30118.1]
GT4 (10): LXM64_13145 [UIN30073.1]; LXM64_12710 [UIN29995.1]; LXM64_15330 [UIN30495.1]; LXM64_13140 (fragment) [UIN32258.1]; LXM64_15325 [UIN32268.1]; LXM64_11035 [UIN29681.1]; LXM64_08280 (GlgA) [UIN29179.1]; LXM64_13135 [UIN30072.1]; LXM64_13155 [UIN30075.1]; LXM64_13355 [UIN30114.1]
GT20 (1): LXM64_07150 [UIN31956.1]
GT28 (1): LXM64_10010 [UIN29492.1]
GT39 (1): LXM64_05590 [UIN31668.1]
GT51 (1): LXM64_04575 [UIN31482.1]
GT119 (2): LXM64_10015 (FtsW) [UIN29493.1]; LXM64_00165 [UIN30656.1]
GTnc (2): LXM64_11955 [UIN29852.1]; LXM64_12105 [UIN29881.1]
PL8+CBM32+CBM32+CBM32 (1): LXM64_13715 [UIN30185.1]
CE7 (1): LXM64_12550 [UIN29966.1]
CE9 (1): LXM64_12480 (NagA) [UIN29954.1]
CBM4+CBM4+GH9 (1): LXM64_13810 [UIN30203.1]
CBM22+CBM22+GH43+CBM6 (1): LXM64_01960 [UIN30998.1]
CBM35+GH39+CBM35+CBM35 (1): LXM64_13020 [UIN30051.1]
CBM48+GH13 (4): LXM64_07730 (GlgX) [UIN32065.1]; LXM64_02225 (GlgX) [UIN31050.1]; LXM64_02235 (TreZ) [UIN31052.1]; LXM64_07720 (GlgB) [UIN32064.1]
CBM50+CBM50+GH184 (1): LXM64_10070 [UIN29504.1]
CBM61 (1): LXM64_05600 (fragment) [UIN32171.1]